# Coenzyme metabolism > iron-sulfur cluster assembly machinery > mitochondrial ISC system > export machinery > sulfhydryl oxidase (ERV1)

Organism: Eragrostis curvula
Source: MapMan bin assignment (PLAZA 5.0)

Genes assigned to this bin (1):
- EJB05_07619

Identifier: 7.11.2.3.2
Parent bin: Coenzyme metabolism > iron-sulfur cluster assembly machinery > mitochondrial ISC system > export machinery
